# Nucleotide excision repair - Corynebacterium hesseae
KEGG pathway ches03420
Organism: Corynebacterium hesseae (Prokaryotes > Bacteria > Actinomycetota > Corynebacterium)
Projected from a reference pathway through KEGG orthologs, so not all of it need apply to this organism.
Only part of this genome's gene assignments is listed here.
Class: Genetic Information Processing > Replication and repair

Genes:
* ligA (R3O64_05705): DNA ligase (NAD+) [K01972; EC 6.5.1.2]
* polA (R3O64_07165): DNA polymerase I [K02335; EC 2.7.7.7]
* R3O64_03550: ATP-dependent DNA helicase UvrD2 [K03657; EC 5.6.2.4]
* uvrB (R3O64_07130): excinuclease ABC subunit B [K03702]
* uvrC (R3O64_06225): excinuclease ABC subunit C [K03703]
* mfd (R3O64_04680): transcription-repair coupling factor (superfamily II helicase) [K03723; EC 5.6.2.4]
